One subsystem of EMBL GEMs Polycyclovorans algicola TG408, a genome-scale metabolic model of Polycyclovorans algicola TG408: 3 reactions and 3 genes.
The model file names no subsystems; reactions are grouped by the subsystem or pathway that their identifiers have in BiGG, VMH, KEGG or MetaCyc, so a group may be only a fragment of its pathway.

1. Palmitoyl CoA desaturase  n C160CoA   n C161CoA, EC 1.14.19.1
   H+ + NADPH + O2 + Palmitoyl-CoA (n-C16:0CoA) → 2 H2O + Hexadecenoyl-CoA (n-C16:1CoA) + NADP+  (cytosol)
   Genes: WP_029891493.1 or WP_084154841.1

2. Stearoyl CoA desaturase  n C180CoA   n C181CoA, EC 1.14.19.1
   H+ + NADPH + O2 + Stearoyl-CoA (n-C18:0CoA) → 2 H2O + NADP+ + Octadecenoyl-CoA (n-C18:1CoA)  (cytosol)
   Genes: WP_029888594.1 or WP_029891493.1

3. FAS200
   3 H+ + Malonyl-CoA + 2 NADPH + Octadecanoate (n-C18:0) → CO2 + CoA + H2O + 2 NADP+ + Arachidic acid  (cytosol)

Subsystem: Fatty Acid Metabolism